Xam_BiGG_minimal_media (davidoctaviobotero/Xpm_metabolic_model): Glycine, serine and threonine metabolism
Organism: Xanthomonas phaseoli pv. manihotis str. CIO151
7 reactions and 10 genes.
The model file names no subsystems; reactions are grouped by the subsystem or pathway that their identifiers have in BiGG, VMH, KEGG or MetaCyc, so a group may be only a fragment of its pathway.

- H2O + Betaine aldehyde + NAD+ => Glycine betaine + 2 H+ + NADH in the cytosol. Betaine-aldehyde dehydrogenase (EC 1.2.1.8), encoded by 1185660.4.peg.752.
- Lipoylprotein S2X + Glycine => S Aminomethyldihydrolipoylprotein CH6NS2X + CO2 in the cytosol. Glycine-cleavage complex (EC 1.4.4.2), encoded by 1185660.4.peg.3027.
- Hydroxypyruvate + NADH + H+ => (R)-Glycerate + NAD+ in the cytosol. Glycerate dehydrogenase, mitochondrial (EC 1.1.1.26, 1.1.1.29, 1.1.1.81), encoded by 1185660.4.peg.2631 or 1185660.4.peg.2631 or 1185660.4.peg.2631.
- 2-Oxoglutarate + O-Phospho-L-serine <=> 3-Phosphohydroxypyruvate + L-Glutamate in the cytosol. Phosphoserine aminotransferase (EC 2.6.1.52), encoded by 1185660.4.peg.1509.
- H2O + O-Phospho-L-serine => Phosphate + L-Serine in the cytosol. Phosphoserine phosphatase (EC 3.1.3.3), encoded by 1185660.4.peg.2954 or (1185660.4.peg.455 or 1185660.4.peg.1624).
- L-Serine + H+ + Hydrogen sulfide <=> L-Cysteine + H2O in the cytosol. L-cysteine (EC 4.2.1.22, 4.4.1.1), encoded by 1185660.4.peg.4405 or 1185660.4.peg.3491.
- NADH + H+ + L-2-Amino-3-oxobutanoate <=> L-Threonine + NAD+ in the cytosol. L-threonine 3-dehydrogenase, mitochondrial (EC 1.1.1.103), encoded by 1185660.4.peg.1051 or 1185660.4.peg.1051.

Genes: 1185660.4.peg.752, 1185660.4.peg.4405, 1185660.4.peg.3491, 1185660.4.peg.3027, 1185660.4.peg.2631, 1185660.4.peg.1509, 1185660.4.peg.2954, 1185660.4.peg.455, 1185660.4.peg.1624, 1185660.4.peg.1051